# Redox homeostasis > ascorbate-based redox regulation > dehydroascorbate reductase (DHAR)

Organism: Hordeum vulgare
Source: MapMan bin assignment (PLAZA 5.0)

Genes assigned to this bin (2):
- Horvu_MOREX_1H01G051900
- Horvu_MOREX_7H01G219000

Identifier: 10.5.3
Parent bin: Redox homeostasis > ascorbate-based redox regulation
